MapMan bin: Lipid metabolism > glycerolipid biosynthesis > phosphatidylethanolamine > mitochondrial phosphatidylserine decarboxylation pathway > phosphatidylserine-transfer-dependent route > UPS2-Mdm35 phospholipid transfer complex > component Mdm35
Species: Brassica rapa
Database: MapMan bin assignment (PLAZA 5.0)
Identifier: 5.2.4.3.1.1.2
Parent bin: Lipid metabolism > glycerolipid biosynthesis > phosphatidylethanolamine > mitochondrial phosphatidylserine decarboxylation pathway > phosphatidylserine-transfer-dependent route > UPS2-Mdm35 phospholipid transfer complex

Genes assigned to this bin (2):
- BraA01t00493Z
- BraA08t33728Z
